Tetrahydrofolate interconversion in Chitinophaga varians

Class: One-carbon metabolism. Proteins placed by automatic annotation (unreviewed entries).

Member: glycine hydroxymethyltransferase (EC 2.1.2.1). Genes: glyA (HGH92_08575, A0A847RMP2)
  (6R)-5,10-methylene-5,6,7,8-tetrahydrofolate + glycine + H2O = (6S)-5,6,7,8-tetrahydrofolate + L-serine [RHEA:15481]
Member: methylenetetrahydrofolate reductase (NADH) (EC 1.5.1.54); methylenetetrahydrofolate reductase [NAD(P)H] (EC 1.5.1.20). Genes: HGH92_12210 (A0A847S0I3)
  (6S)-5-methyl-5,6,7,8-tetrahydrofolate + NAD(+) = (6R)-5,10-methylene-5,6,7,8-tetrahydrofolate + NADH + H(+) [RHEA:19821]
Member: methylenetetrahydrofolate dehydrogenase (NADP(+)) (EC 1.5.1.5); methenyltetrahydrofolate cyclohydrolase (EC 3.5.4.9). Genes: folD (HGH92_06885, A0A847RT52)
  (6R)-5,10-methylene-5,6,7,8-tetrahydrofolate + NADP(+) = (6R)-5,10-methenyltetrahydrofolate + NADPH [RHEA:22812]
  (6R)-5,10-methenyltetrahydrofolate + H2O = (6R)-10-formyltetrahydrofolate + H(+) [RHEA:23700]
